# Propanoate Metabolism (SMP0446553)

Organism: Odoribacter laneus YIT 12061
Category: Metabolite Pathway / Metabolic
Propagated by homology from SMP0000957

## Description
Starting from L-threonine, this compound is deaminated through a threonine deaminase resulting in a hydrogen ion, a water molecule and a (2z)-2-aminobut-2-enoate. The latter compound then isomerizes to a 2-iminobutanoate, This compound then reacts spontaneously with hydrogen ion and a water molecule resulting in a ammonium and a 2-Ketobutyric acid. The latter compound interacts with CoA through a pyruvate formate-lyase / 2-ketobutyrate formate-lyase resulting in a formic acid and a propionyl-CoA. Propionyl-CoA can then be processed either into a 2-methylcitric acid or into a propanoyl phosphate. Propionyl-CoA interacts with oxalacetic acid and a water molecule through a 2-methylcitrate synthase resulting in a hydrogen ion, a CoA and a 2-Methylcitric acid.The latter compound is dehydrated through a 2-methylcitrate dehydratase resulting in a water molecule and cis-2-methylaconitate. The latter compound is then dehydrated by a bifunctional aconitate hydratase 2 and 2-methylisocitrate dehydratase resulting in a water molecule and methylisocitric acid. The latter compound is then processed by 2-methylisocitrate lyase resulting in a release of succinic acid and pyruvic acid. Succinic acid can then interact with a propionyl-CoA through a propionyl-CoA:succinate CoA transferase resulting in a propionic acid and a succinyl CoA. Succinyl-CoA is then isomerized through a methylmalonyl-CoA mutase resulting in a methylmalonyl-CoA. This compound is then decarboxylated through a methylmalonyl-CoA decarboxylase resulting in a release of Carbon dioxide and Propionyl-CoA. Propionyl-CoA interacts with a phosphate through a phosphate acetyltransferase / phosphate propionyltransferase resulting in a CoA and a propanoyl phosphate. Propionyl-CoA can react with a phosphate through a phosphate acetyltransferase / phosphate propionyltransferase resulting in a CoA and a propanoyl phosphate. The latter compound is then dephosphorylated through a ADP driven acetate kinase/propionate kinase protein complex resulting in an ATP and Propionic acid. Propionic acid can be processed by a reaction with CoA through a ATP-driven propionyl-CoA synthetase resulting in a pyrophosphate, an AMP and a propionyl-CoA.

## Reactions among these elements
1.  (2Z)-2-aminobut-2-enoate => 2-iminobutanoate
2. 2-iminobutanoate + Water + Hydrogen Ion => Ammonium + 2-Ketobutyric acid
3. Adenosine diphosphate + propanoyl phosphate => Adenosine triphosphate + Propionic acid; enzyme: acetate kinase

## Proteins
Uncharacterized protein; 3-isopropylmalate dehydratase large subunit; Ribulose-phosphate 3-epimerase; Acetate kinase; Phosphate acetyltransferase; Cysteine synthase; Pyruvate dehydrogenase

## Genes in the diagram
HMPREF9449_02901, HMPREF9449_01639, HMPREF9449_02098, HMPREF9449_00363, leuC, rpe, HMPREF9449_02590, HMPREF9449_02042, HMPREF9449_01746, ackA, HMPREF9449_00885, HMPREF9449_01749, HMPREF9449_00252

## Compounds and other labels in the diagram
 (2Z)-2-aminobut-2-enoate; 2-iminobutanoate; 2-Ketobutyric acid; 2-Methylcitric acid; 3-Hydroxybutyryl-CoA; 4Fe-4S; Adenosine diphosphate; Adenosine monophosphate; Adenosine triphosphate; Adenosylcobalamin; Ammonium; Carbon dioxide; cis-2-Methylaconitate; Coenzyme A; Formic acid; Hydrogen Ion; L-Threonine; Magnesium; Methylisocitric acid; Methylmalonyl-CoA; Oxalacetic acid; Phosphate; propanoyl phosphate; Propionic acid; Propionyl-CoA; Protein; Pyrophosphate; Pyruvate; Pyruvic acid; Succinic acid; Succinyl-CoA; Water